Carbohydrate-active enzymes of one genome, by CAZy family (locus or protein name [GenBank protein]).
Glycoside Hydrolases (GH) in 6 proteins; GlycosylTransferases (GT) in 26 proteins; Carbohydrate Esterases (CE) in 3 proteins; Carbohydrate-Binding Modules (CBM) in 3 proteins

GH32 (1): PSC67_04660 [WDF25792.1]
GH73 (1): PSC67_02245 [WDF25326.1]
GH77 (1): PSC67_07030 (MalQ) [WDF23799.1]
GH191 (1): PSC67_09315 [WDF26247.1]
GT1 (1): PSC67_02465 [WDF25370.1]
GT2 (4): PSC67_02475 [WDF25372.1]; PSC67_04620 [WDF25784.1]; PSC67_09130 [WDF24200.1]; PSC67_05785 [WDF26012.1]
GT4 (5): PSC67_01715 [WDF25223.1]; PSC67_01680 [WDF25216.1]; PSC67_01720 [WDF25224.1]; PSC67_01700 [WDF25220.1]; PSC67_04610 [WDF25782.1]
GT4+CE4 (1): PSC67_04105 [WDF25686.1]
GT5 (1): PSC67_07055 [WDF23804.1]
GT9 (5): PSC67_06405 [WDF26134.1]; PSC67_09110 [WDF24196.1]; PSC67_04600 [WDF25780.1]; PSC67_09120 [WDF24198.1]; PSC67_09125 [WDF24199.1]
GT19 (1): PSC67_08640 (LpxB) [WDF24108.1]
GT28 (1): PSC67_10480 (MurG) [WDF24449.1]
GT30 (1): PSC67_02110 (TrmB) [WDF25299.1]
GT35 (1): PSC67_07035 [WDF23800.1]
GT51 (2): PSC67_08740 (PbpC) [WDF24128.1]; PSC67_09200 [WDF24214.1]
GT104 (1): PSC67_07830 (EarP) [WDF23953.1]
GT119 (2): PSC67_12865 [WDF24888.1]; PSC67_06175 (RodA) [WDF26088.1]
CE9 (1): PSC67_05570 (NagA) [WDF25972.1]
CE11 (1): PSC67_08660 (LpxC) [WDF24112.1]
CBM48+GH13 (2): PSC67_07040 (GlgB) [WDF23801.1]; PSC67_07390 [WDF23868.1]
CBM50 (1): PSC67_09430 [WDF24258.1]

Together, these records describe Fusobacterium nucleatum FNP.